Arginine degradation

Organism: Oryza meyeriana var. granulata
Source: Plant Reactome R-OGR-1119289; GO: obsolete L-arginine catabolic process to proline via ornithine (GO:0010121)

Inferred computationally, by protein orthology, from the curated rice pathway; names of forms and residue numbers follow that pathway's proteins.

Part of: Amino acid biosynthesis

Steps, following the curated links (steps without a link are placed after those that make their inputs):

1. Conversion of arginine to ornithine
Inputs: H2O + L-Arg
Outputs: Urea + L-Orn
Takes place in: mitochondrial matrix
Catalyst: Homologues of Arginase, arginase activity (EC 3.5.3.1)
Where:
  L-Arg = L-argininium(1+)
  L-Orn = L-ornithinium(1+)
  Homologues of Arginase = any of GrLcomp60589_c0_seq2, GrLcomp60589_c0_seq1, GrLcomp89531_c0_seq1, GrLcomp89531_c0_seq2
Follows, from another pathway: Synthesis of Arginine from L-argininosuccinate (in Citrulline-nitric oxide cycle)
Next: step 2

2. Conversion of ornithine to glutamate g-semialdehyde
Inputs: L-Orn + 2OG
Outputs: L-Glu5S + L-Glu
Takes place in: mitochondrial matrix
Catalyst: Homologues of Ornithine-oxo-acid-transaminase, L-ornithine transaminase activity (EC 2.6.1.13)
Where:
  2OG = 2-oxoglutarate(2-)
  L-Glu5S = L-glutamic 5-semialdehyde zwitterion
  L-Glu = L-glutamate(1-)
  Homologues of Ornithine-oxo-acid-transaminase = any of GrLcomp101394_c0_seq1, GrLcomp83880_c0_seq1

3. Conversion of P5C to L-Pro
Inputs: 1PYR-5COOH + NAD(P)H + H+
Outputs: L-Pro + NAD(P)+
Takes place in: cytosol
Catalyst: Homologues of P5C reductase, pyrroline-5-carboxylate reductase activity (EC 1.5.1.2)
Where:
  1PYR-5COOH = (S)-1-pyrroline-5-carboxylate
  L-Pro = L-proline zwitterion
  Homologues of P5C reductase = any of GrLcomp101225_c0_seq1, GrLcomp95570_c0_seq1

Participating genes (8): GrLcomp101225_c0_seq1, GrLcomp101394_c0_seq1, GrLcomp60589_c0_seq1, GrLcomp60589_c0_seq2, GrLcomp83880_c0_seq1, GrLcomp89531_c0_seq1, GrLcomp89531_c0_seq2, GrLcomp95570_c0_seq1